Organism: Macaca mulatta
Source: TargetScanHuman 8.0
Method: default predictions from seed matches in 3' UTRs; a lower score predicts stronger repression; sites lie in this species' sequence aligned to the human 3' UTR, and genes are matched by the human symbol

Cumulative weighted context++ score -0.4 or lower (17):
- AC138655.1
- AL021546.6
- ARL4D (ADP ribosylation factor like GTPase 4D)
- CALCOCO2 (calcium binding and coiled-coil domain 2)
- DTD2 (D-aminoacyl-tRNA deacylase 2)
- GATC (glutamyl-tRNA amidotransferase subunit C)
- GRPEL2 (GrpE like 2, mitochondrial)
- KCNK12 (potassium two pore domain channel subfamily K member 12)
- LDHA (lactate dehydrogenase A)
- PDCD7 (programmed cell death 7)
- RAN (RAN, member RAS oncogene family)
- SPRY2 (sprouty RTK signaling antagonist 2)
- SSBP2 (single stranded DNA binding protein 2)
- TCF21 (transcription factor 21)
- TP53I11 (tumor protein p53 inducible protein 11)
- YWHAZ (tyrosine 3-monooxygenase/tryptophan 5-monooxygenase activation protein zeta)
- ZMAT5 (zinc finger matrin-type 5)

Score from -0.4 to -0.2 (56):
- AL020996.1
- ANGPTL4 (angiopoietin like 4)
- AWAT1 (acyl-CoA wax alcohol acyltransferase 1)
- B3GNT9 (UDP-GlcNAc:betaGal beta-1,3-N-acetylglucosaminyltransferase 9)
- C6orf120
- CASP8 (caspase 8)
- CDON (cell adhesion associated, oncogene regulated)
- CEP128 (centrosomal protein 128)
- CEP41 (centrosomal protein 41)
- DNAAF9 (dynein axonemal assembly factor 9)
- DPH2 (diphthamide biosynthesis 2)
- EIF3F (eukaryotic translation initiation factor 3 subunit F)
- EIF3J (eukaryotic translation initiation factor 3 subunit J)
- ERMP1 (endoplasmic reticulum metallopeptidase 1)
- EXD1 (exonuclease 3'-5' domain containing 1)
- FAM168B (family with sequence similarity 168 member B)
- FASTK (Fas activated serine/threonine kinase)
- FOXP2 (forkhead box P2)
- FYTTD1 (forty-two-three domain containing 1)
- GGCX (gamma-glutamyl carboxylase)
- GLUD2
- GNAO1 (G protein subunit alpha o1)
- GPC6 (glypican 6)
- GRIK2 (glutamate ionotropic receptor kainate type subunit 2)
- HABP4 (hyaluronan binding protein 4)
- HAS2 (hyaluronan synthase 2)
- HDAC5 (histone deacetylase 5)
- IDH3A (isocitrate dehydrogenase (NAD(+)) 3 catalytic subunit alpha)
- JADE2 (jade family PHD finger 2)
- KDM2A (lysine demethylase 2A)
- KLHL14 (kelch like family member 14)
- LSM12 (LSM12 homolog)
- LTB (lymphotoxin beta)
- LVRN (laeverin)
- LYRM2 (LYR motif containing 2)
- MAT2A (methionine adenosyltransferase 2A)
- MBNL1 (muscleblind like splicing regulator 1)
- MED13 (mediator complex subunit 13)
- MRFAP1 (Morf4 family associated protein 1)
- MXRA8 (matrix remodeling associated 8)
- NDFIP2 (Nedd4 family interacting protein 2)
- NIPA1 (NIPA magnesium transporter 1)
- NRIP1 (nuclear receptor interacting protein 1)
- PATZ1 (POZ/BTB and AT hook containing zinc finger 1)
- RHOQ (ras homolog family member Q)
- SLC30A4 (solute carrier family 30 member 4)
- SLC46A1 (solute carrier family 46 member 1)
- SLCO3A1 (solute carrier organic anion transporter family member 3A1)
- SMU1 (SMU1 DNA replication regulator and spliceosomal factor)
- STX16 (syntaxin 16)
- TAB1 (TGF-beta activated kinase 1 (MAP3K7) binding protein 1)
- TRIM44 (tripartite motif containing 44)
- TSC22D1 (TSC22 domain family member 1)
- TULP1 (TUB like protein 1)
- ZBTB5 (zinc finger and BTB domain containing 5)
- ZNF713 (zinc finger protein 713)

Score weaker than -0.2, or not scored (116):
ABI2, ADAMTS17, AFF3, ALKBH1, ARHGAP20, BDNF, BICRA, BNC2, C17orf85, CAND1, CAPN7, CCDC93, CDK13, CEP85L, CISD3, CPS1, CREB1, CTNNBL1, CTTNBP2NL, DRP2, DYNC1LI2, EIF5A2, ELFN2, ENTPD7, EPB41L5,
FAM168A, FOSL2, FTSJ3, GABRB1, GBX2, GJC1, GRIK3, HDX, HNMT, HPSE2, INO80, IRAK1, IRS4, ITGB8, JAKMIP2, KAT7, KCMF1, KDM5A, KIAA1045, KIRREL1, KLLN, KMT2D, KMT5B, KRAS, LOC106995343,
LRRC14, LRRC28, LRRC40, MAGIX, MAPT, MAT2B, MBNL3, MBTD1, MFHAS1, MLXIP, MLXIPL, MOSPD1, MSH6, MTHFD2, MYCBP, MYL9, N4BP1, NHS, NIPAL4, NSUN5, OSBP, P2RY2, PAK3, PAX8, PCNP,
PHF8, PHLPP2, PIANP, PIK3CA, PLXNC1, PSD3, PTCHD4, RAB21, RABEP1, RALGPS1, RBM22, RIMKLA, RNF115, RPAP2, SCAMP1, SEC62, SH2B3, SLIT3, SMAD6, SMIM12, SRRM4, SRSF2, STAT5B, STK4, STK40,
SYT11, TBX20, TMEM184B, TMEM194A, TMEM229B, TMOD1, TNFRSF13C, TRIQK, TTF2, WWC1, ZBTB10, ZBTB20, ZFYVE9, ZNF462, ZNF618, ZNF646

microRNA family: miR-134-5p (seed GUGACUG)
Members: mml-miR-134-5p UGUGACUGGUUGACCAGAGGGG
